L-histidine degradation into L-glutamate in Thermopolyspora flexuosa

Class: Amino-acid degradation. Proteins placed by automatic annotation (unreviewed entries).

Sub-pathway: N-formimidoyl-L-glutamate from L-histidine
Step 1 of 3: histidine ammonia-lyase (EC 4.3.1.3). Genes: FHX40_1707 (A0A543IWR2)
  L-histidine = trans-urocanate + NH4(+) [RHEA:21232]
Step 2 of 3: urocanate hydratase (EC 4.2.1.49). Genes: hutU (FHX40_3305, A0A543J161)
  4-imidazolone-5-propanoate = trans-urocanate + H2O [RHEA:13101]
Step 3 of 3: imidazolonepropionase (EC 3.5.2.7). Genes: hutI (FHX40_3302, A0A543J163)
  4-imidazolone-5-propanoate + H2O = N-formimidoyl-L-glutamate [RHEA:23660]
